5-phospho-alpha-D-ribose 1-diphosphate biosynthesis in Latilactobacillus fuchuensis

Class: Metabolic intermediate biosynthesis. Proteins placed by automatic annotation (unreviewed entries).

Sub-pathway: 5-phospho-alpha-D-ribose 1-diphosphate from D-ribose 5-phosphate (route I)
Step 1 of 1: ribose-phosphate diphosphokinase (EC 2.7.6.1). Genes: prs (LFUMFP_120033, A0A2N9DTC3)
  D-ribose 5-phosphate + ATP = 5-phospho-alpha-D-ribose 1-diphosphate + AMP + H(+) [RHEA:15609]
